Organism: Marinomonas arctica. Proteins placed by automatic annotation (unreviewed entries).

Sub-pathway: prephenate from chorismate
Step 1 of 1: chorismate mutase (EC 5.4.99.5); prephenate dehydratase (EC 4.2.1.51). Genes: pheA (IBG28_07560, A0A7H1JAE3)
  chorismate = prephenate [RHEA:13897]
  prephenate + H(+) = 3-phenylpyruvate + CO2 + H2O [RHEA:21648]

Pathway: prephenate biosynthesis (metabolic intermediate biosynthesis) in Marinomonas arctica.
